MapMan bin: Vesicle trafficking
Species: Citrus clementina
Database: MapMan bin assignment (PLAZA 5.0)
Identifier: 22
Child terms with annotated genes: Vesicle trafficking > ER export trafficking (31); Vesicle trafficking > Golgi-ER retrograde trafficking (33); Vesicle trafficking > post-Golgi trafficking (238); Vesicle trafficking > endocytic trafficking (52); Vesicle trafficking > exocytic trafficking (40)

Vesicle trafficking > ER export trafficking (31):
- LOC18054874 (protein transport protein Sec24-like At3g07100)
- LOC18049320 (transmembrane emp24 domain-containing protein p24beta3)
- LOC18032904 (trafficking protein particle complex subunit 1)
- LOC18049068 (protein cornichon homolog 4)
- LOC18033324 (protein transport protein SEC23)
- LOC18031189 (transmembrane emp24 domain-containing protein p24beta3)
- LOC18047305 (protein transport protein SEC16B homolog)
- LOC18050081 (GTP-binding protein SAR1A)
- LOC18055159 (transmembrane emp24 domain-containing protein p24beta2)
- LOC18044609 (transmembrane emp24 domain-containing protein p24delta9)
- LOC18031551 (GTP-binding protein SAR1A)
- Ciclev10023954m.g
- LOC18053303 (SEC12-like protein 2)
- LOC18042602 (trafficking protein particle complex subunit 6B)
- LOC18049686 (trafficking protein particle complex subunit 2)
- LOC18039011 (transmembrane emp24 domain-containing protein p24delta9)
- LOC18046922 (protein transport protein SEC23)
- LOC18042080 (protein transport protein Sec24-like At4g32640)
- LOC18043739 (protein transport protein SEC31 homolog B)
- LOC18039234 (trafficking protein particle complex subunit 4)
- LOC18042818 (transmembrane emp24 domain-containing protein p24delta5)
- LOC18045820 (protein cornichon homolog 4)
- LOC18052226 (transmembrane emp24 domain-containing protein p24beta2)
- LOC18033363 (protein transport protein SEC23)
- LOC18031454 (protein cornichon homolog 1)
- LOC18050560 (protein transport protein SEC13 homolog B)
- LOC18042271 (transmembrane emp24 domain-containing protein p24delta3)
- LOC18054684 (trafficking protein particle complex subunit 3)
- LOC18042958 (GTP-binding protein SAR1A)
- LOC18036042 (protein transport protein SEC13 homolog B)
- LOC18054251 (trafficking protein particle complex subunit 5)

Vesicle trafficking > Golgi-ER retrograde trafficking (33):
- LOC18034723 (protein RER1B)
- LOC18041766 (protein RER1B)
- LOC18035716 (protein RER1A)
- LOC18051955 (sec1 family domain-containing protein MIP3)
- LOC18048023 (conserved oligomeric Golgi complex subunit 2)
- LOC18037712 (coatomer subunit zeta-2)
- LOC18034418 (coatomer subunit alpha-2)
- LOC18050606 (conserved oligomeric Golgi complex subunit 1)
- LOC18055760 (conserved oligomeric Golgi complex subunit 8)
- LOC18052108 (coatomer subunit epsilon-1)
- LOC18053205 (probable voltage-gated potassium channel subunit beta)
- LOC18052007 (coatomer subunit delta)
- LOC18041322 (endoplasmic reticulum-Golgi intermediate compartment protein 3)
- LOC18053229 (ER lumen protein-retaining receptor A)
- LOC18032800 (conserved oligomeric Golgi complex subunit 7)
- LOC18053249 (coatomer subunit zeta-1)
- LOC18047367 (RINT1-like protein MAG2)
- LOC18033273 (ER lumen protein-retaining receptor)
- LOC18038185 (endoplasmic reticulum-Golgi intermediate compartment protein 3)
- LOC18037484 (protein RER1B)
- LOC18049747 (ER lumen protein-retaining receptor)
- LOC18054285 (protein disulfide-isomerase 5-4)
- LOC18054108 (coatomer subunit beta-1)
- LOC18038223 (conserved oligomeric Golgi complex subunit 6)
- LOC18035884 (coatomer subunit beta'-2)
- Ciclev10022661m.g
- LOC18054109 (coatomer subunit beta-1)
- LOC18051401 (centromere/kinetochore protein zw10 homolog)
- LOC18041443 (MAG2-interacting protein 2)
- LOC18045257 (conserved oligomeric Golgi complex subunit 5)
- LOC18049240 (conserved oligomeric Golgi complex subunit 4)
- LOC18054742 (conserved oligomeric Golgi complex subunit 3)
- LOC18033912 (coatomer subunit gamma)

Vesicle trafficking > post-Golgi trafficking (238):
LOC18033176, Ciclev10009862m.g, LOC18056098, LOC18041311, LOC18044003, LOC18047323, LOC18043555, LOC18054246, LOC18052693, LOC18053963, LOC18043339, LOC18038257, LOC18035833, LOC18051128, LOC18038768, LOC18034316, LOC18047297, LOC18048821, LOC18052036, LOC18038732, LOC18041579, LOC18044536, LOC18051892, LOC18043899, LOC18042751,
LOC18035621, LOC18052894, LOC18043469, LOC18055430, Ciclev10017386m.g, Ciclev10027148m.g, LOC18046128, LOC18052299, LOC18050411, LOC18054289, LOC18051678, LOC18034744, LOC18049273, Ciclev10010240m.g, LOC18050520, LOC18055653, LOC18039083, LOC18041692, LOC18035180, LOC18049073, LOC18050041, LOC18052657, LOC18040342, LOC18048967, LOC18034713,
LOC18042960, LOC18040374, LOC18055825, LOC18036182, LOC18056125, LOC18049323, LOC18054203, LOC18036950, LOC18044282, LOC18043103, LOC18043420, LOC18044496, LOC18037342, LOC18035997, LOC18046184, LOC18035217, LOC18045468, LOC18044093, LOC18038721, LOC18032979, LOC18037257, LOC18055066, LOC18040597, LOC18051794, LOC18047243,
Ciclev10006079m.g, LOC18042940, LOC18054609, LOC18054534, LOC18038676, LOC18040492, LOC18039292, LOC18055644, LOC18038030, LOC18051900, LOC18043809, Ciclev10024547m.g, LOC18045458, LOC18045862, LOC18056122, LOC18044212, LOC18051467, LOC18047965, LOC18040747, LOC18056150, LOC18045479, LOC18055883, LOC18047423, LOC18032029, LOC18038104,
LOC18035127, LOC18037110, LOC18033960, LOC18055538, LOC18054544, LOC18034143, LOC18045880, LOC18048074, LOC18036551, LOC18047805, LOC18031929, LOC18054948, LOC18047439, LOC18032266, Ciclev10018347m.g, LOC18050829, LOC18034733, LOC18039849, LOC18049554, LOC18047415, LOC18037460, LOC18042422, LOC18052241, Ciclev10003728m.g, LOC18055732,
LOC18032621, LOC18039215, LOC18034701, LOC18035076, LOC18042018, LOC18037029, LOC18053096, LOC18054606, LOC18039029, LOC18043476, LOC18048932, LOC18051826, LOC18044472, LOC18054480, LOC18045297, LOC18035656, LOC18052788, LOC18045141, LOC18050458, Ciclev10029974m.g, LOC18054036, LOC18049957, LOC18043169, LOC18034305, LOC18034366,
LOC18047467, LOC18054478, LOC18036992, LOC18051387, LOC18049024, LOC18052661, LOC18054035, LOC18048046, LOC18035702, LOC18033015, LOC18036574, LOC18042903, LOC18055383, LOC18044213, LOC18041808, LOC18044300, LOC18045109, LOC18051361, LOC18055880, LOC18048133, LOC18039953, LOC18045282, LOC18055725, LOC18046313, LOC18036858,
LOC18035915, LOC18036739, LOC18037203, LOC18047061, LOC18032181, LOC18035757, LOC18043639, LOC18052844, LOC18042498, LOC18051199, LOC18055598, LOC18053539, LOC18055845, LOC18038079, LOC18054284, LOC18031715, LOC18044964, LOC18054869, LOC18046801, LOC18045692, LOC18051708, LOC18044974, LOC18048747, LOC18053808, LOC18054177,
LOC18037632, Ciclev10027293m.g, LOC18045445, LOC18052513, LOC18052107, LOC18054515, LOC18047760, LOC18049764, LOC18037200, LOC18037819, LOC18031529, Ciclev10002473m.g, LOC18048325, LOC18038571, LOC18051003, LOC18044425, LOC18053221, LOC18045686, LOC18051077, LOC18046976, LOC18044415, LOC18047199, LOC18051339, LOC18045049, LOC18031892,
LOC18032460, LOC18036995, Ciclev10015324m.g, LOC18035845, LOC18038007, LOC18046902, LOC18048010, LOC18038231, LOC18037003, LOC18055814, LOC18038818, LOC18049060, LOC18034974

Vesicle trafficking > endocytic trafficking (52):
- Ciclev10017478m.g
- LOC18031981 (AMSH-like ubiquitin thioesterase 3)
- LOC18033711 (vacuolar protein sorting-associated protein 24 homolog 1)
- LOC18034672 (protein SUPPRESSOR OF K(+) TRANSPORT GROWTH DEFECT 1)
- LOC18034894 (sorting nexin 2B)
- LOC18035787 (vacuolar protein sorting-associated protein 35A)
- LOC18036053 (ESCRT-related protein CHMP1B)
- LOC18036245 (IST1-like protein)
- LOC18036358 (TOM1-like protein 5)
- LOC18037268 (uncharacterized LOC18037268)
- LOC18038833 (TOM1-like protein 6)
- LOC18038998 (uncharacterized LOC18038998)
- LOC18039614 (sorting nexin 1)
- LOC18040505 (vacuolar protein sorting-associated protein 35B)
- LOC18040601 (protein ELC-like)
- LOC18041193 (uncharacterized LOC18041193)
- LOC18041704 (vacuolar protein sorting-associated protein 20 homolog 1)
- LOC18042300 (protein FREE1)
- LOC18042651 (vacuolar protein sorting-associated protein 25)
- LOC18042983 (TOM1-like protein 3)
- LOC18043227 (vacuolar protein sorting-associated protein 29)
- LOC18043529 (uncharacterized LOC18043529)
- LOC18043766 (uncharacterized LOC18043766)
- LOC18044136 (AMSH-like ubiquitin thioesterase 2)
- LOC18044221 (clumping factor A)
- LOC18044774 (vacuolar protein sorting-associated protein 24 homolog 1)
- LOC18045916 (vacuolar protein sorting-associated protein 26A)
- LOC18046131 (AMSH-like ubiquitin thioesterase 1)
- LOC18046589 (vacuolar protein sorting-associated protein 29)
- LOC18049017 (TOM1-like protein 1)
- LOC18049327 (vacuolar protein sorting-associated protein 2 homolog 3)
- LOC18050920 (IST1 homolog)
- LOC18051029 (EH domain-containing protein 2)
- LOC18051194 (biogenesis of lysosome-related organelles complex 1 subunit 1)
- LOC18051818 (vacuolar protein sorting-associated protein 36)
- LOC18052105 (vacuolar protein sorting-associated protein 2 homolog 2)
- LOC18052265 (vacuolar protein sorting-associated protein 60.2)
- LOC18052658 (vacuolar protein sorting-associated protein 28 homolog 2)
- LOC18053459 (vacuolar-sorting protein BRO1)
- LOC18054213 (uncharacterized LOC18054213)
- LOC18054349 (EH domain-containing protein 1)
- LOC18054357 (protein HOMOLOG OF MAMMALIAN LYST-INTERACTING PROTEIN 5)
- LOC18054447 (vacuolar protein sorting-associated protein 22 homolog 1)
- LOC18054461 (flotillin-like protein 4)
- LOC18054462 (flotillin-like protein 3)
- LOC18054643 (vacuolar protein-sorting-associated protein 37 homolog 1)
- LOC18054907 (TOM1-like protein 9)
- LOC18054966 (vacuolar protein sorting-associated protein 2 homolog 1)
- LOC18055609 (uncharacterized LOC18055609)
- LOC18055720 (uncharacterized LOC18055720)
- LOC18056052 (Down syndrome critical region protein 3 homolog)
- LOC18056159 (vacuolar protein sorting-associated protein 32 homolog 2)

Vesicle trafficking > exocytic trafficking (40):
- LOC18038275 (protein CLEC16A)
- LOC18047515 (DENN domain and WD repeat-containing protein SCD1)
- LOC18034694 (exocyst complex component EXO70B1)
- LOC18040886 (Golgi apparatus membrane protein-like protein ECHIDNA)
- LOC18035134 (exocyst complex component EXO70H1)
- LOC18051383 (exocyst complex component EXO84C)
- LOC18039134 (exocyst complex component EXO70E2)
- LOC18049726 (exocyst complex component EXO70E2)
- LOC18036400 (uncharacterized LOC18036400)
- LOC18044945 (coiled-coil domain-containing protein SCD2)
- LOC18045640 (exocyst complex component SEC8)
- LOC18052946 (exocyst complex component EXO70B1)
- LOC18041101 (exocyst complex component SEC6)
- LOC18048240 (exocyst complex component SEC10b)
- LOC18042778 (exocyst complex component EXO70A1)
- LOC18040202 (coiled-coil domain-containing protein SCD2)
- LOC18041535 (protein YIPF1 homolog)
- LOC18041580 (exocyst complex component SEC3A)
- LOC18037929 (exocyst complex component EXO70A1)
- LOC18054998 (uncharacterized LOC18054998)
- LOC18052737 (secretory carrier-associated membrane protein 1)
- LOC18052559 (secretory carrier-associated membrane protein 3)
- LOC18037586 (exocyst complex component EXO84B)
- LOC18044770 (coiled-coil domain-containing protein SCD2)
- LOC18045937 (exocyst complex component EXO70B1)
- LOC18052258 (exocyst complex component EXO70A1)
- LOC18039514 (exocyst complex component SEC15A)
- LOC18036516 (exocyst complex component EXO70A1)
- LOC18043938 (exocyst complex component EXO84A)
- LOC18054125 (protein YIPF6 homolog)
- LOC18042251 (secretory carrier-associated membrane protein 4)
- LOC18041102 (exocyst complex component SEC6)
- LOC18043963 (exocyst complex component EXO70H1)
- LOC18037870 (exocyst complex component EXO70A1)
- LOC18044685 (exocyst complex component EXO70B1)
- LOC18038608 (exocyst complex component EXO70H1)
- LOC18050247 (exocyst complex component SEC15B)
- LOC18042821 (exocyst complex component SEC5A)
- LOC18050287 (exocyst complex component EXO84B)
- LOC18054112 (exocyst complex component EXO70A1)
